A KEGG organism pathway
Organism: Chitinophaga oryzae (Prokaryotes > Bacteria > Bacteroidota > Chitinophaga)
Genes are placed on KEGG's reference pathway by orthology. The organism may not use every step.

Reactions:
  Toluene => o-Cresol. Toluene + Oxygen + NADH + H+ <=> o-Cresol + NAD+ + H2O (R03560, EC 1.14.13.243). Catalysed by phenol/toluene 2-monooxygenase (NADH) P5/A5: HF329_27145.
  o-Cresol => 2,3-Dihydroxytoluene. o-Cresol + Oxygen + NADH + H+ <=> 2,3-Dihydroxytoluene + NAD+ + H2O (R03608, EC 1.14.13.243). Catalysed by phenol/toluene 2-monooxygenase (NADH) P5/A5: HF329_27145.
  3-Chloro-2-methyldienelactone => 3-Chloro-2-methylmaleylacetate. 3-Chloro-2-methyldienelactone + H2O <=> 3-Chloro-2-methylmaleylacetate (R09220, EC 3.1.1.45). Catalysed by carboxymethylenebutenolidase: HF329_32610.
  2-Chloro-5-methyl-cis-dienelactone => 2-Chloro-5-methylmaleylacetate. 2-Chloro-5-methyl-cis-dienelactone + H2O <=> 2-Chloro-5-methylmaleylacetate (R09222, EC 3.1.1.45). Catalysed by carboxymethylenebutenolidase: HF329_32610.

This pathway is Toluene degradation - Chitinophaga oryzae.
KEGG pathway coy00623
Class: Metabolism > Xenobiotics biodegradation and metabolism
